IMP biosynthesis via de novo pathway in Prevotella multiformis DSM 16608

Class: Purine metabolism. Proteins placed by automatic annotation (unreviewed entries).

Sub-pathway: N(1)-(5-phospho-D-ribosyl)glycinamide from 5-phospho-alpha-D-ribose 1-diphosphate
Step 2 of 2: phosphoribosylamine--glycine ligase (EC 6.3.4.13). Genes: purD (HMPREF9141_2711, F0FAU4)
  5-phospho-beta-D-ribosylamine + glycine + ATP = N(1)-(5-phospho-beta-D-ribosyl)glycinamide + ADP + phosphate + H(+) [RHEA:17453]

Sub-pathway: N(2)-formyl-N(1)-(5-phospho-D-ribosyl)glycinamide from N(1)-(5-phospho-D-ribosyl)glycinamide (formate route)
Step 1 of 1: phosphoribosylglycinamide formyltransferase 2 (EC 6.3.1.21). Genes: purT (HMPREF9141_1586, F0F7L9)
  N(1)-(5-phospho-beta-D-ribosyl)glycinamide + formate + ATP = N(2)-formyl-N(1)-(5-phospho-beta-D-ribosyl)glycinamide + ADP + phosphate + H(+) [RHEA:24829]

Sub-pathway: 5-amino-1-(5-phospho-D-ribosyl)imidazole from N(2)-formyl-N(1)-(5-phospho-D-ribosyl)glycinamide
Step 1 of 2: phosphoribosylformylglycinamidine synthase (EC 6.3.5.3). Genes: purL (HMPREF9141_1416, F0F749)
  N(2)-formyl-N(1)-(5-phospho-beta-D-ribosyl)glycinamide + L-glutamine + ATP + H2O = 2-formamido-N(1)-(5-O-phospho-beta-D-ribosyl)acetamidine + L-glutamate + ADP + phosphate + H(+) [RHEA:17129]
Step 2 of 2: phosphoribosylformylglycinamidine cyclo-ligase (EC 6.3.3.1). Genes: HMPREF9141_1558 (F0F7J1)
  2-formamido-N(1)-(5-O-phospho-beta-D-ribosyl)acetamidine + ATP = 5-amino-1-(5-phospho-beta-D-ribosyl)imidazole + ADP + phosphate + H(+) [RHEA:23032]

Sub-pathway: 5-amino-1-(5-phospho-D-ribosyl)imidazole-4-carboxylate from 5-amino-1-(5-phospho-D-ribosyl)imidazole (N5-CAIR route)
Step 2 of 2: 5-(carboxyamino)imidazole ribonucleotide mutase (EC 5.4.99.18). Genes: purE (HMPREF9141_0192, F0F3M6)
  5-carboxyamino-1-(5-phospho-D-ribosyl)imidazole + H(+) = 5-amino-1-(5-phospho-D-ribosyl)imidazole-4-carboxylate [RHEA:13193]

Sub-pathway: 5-amino-1-(5-phospho-D-ribosyl)imidazole-4-carboxamide from 5-amino-1-(5-phospho-D-ribosyl)imidazole-4-carboxylate
Step 1 of 2: phosphoribosylaminoimidazolesuccinocarboxamide synthase (EC 6.3.2.6). Genes: purC (HMPREF9141_1969, F0F8Q2)
  5-amino-1-(5-phospho-D-ribosyl)imidazole-4-carboxylate + L-aspartate + ATP = (2S)-2-[5-amino-1-(5-phospho-beta-D-ribosyl)imidazole-4-carboxamido]succinate + ADP + phosphate + 2 H(+) [RHEA:22628]
Step 2 of 2: adenylosuccinate lyase (EC 4.3.2.2). Genes: purB (HMPREF9141_0588, F0F4S2)
  (2S)-2-[5-amino-1-(5-phospho-beta-D-ribosyl)imidazole-4-carboxamido]succinate = 5-amino-1-(5-phospho-beta-D-ribosyl)imidazole-4-carboxamide + fumarate [RHEA:23920]
  N(6)-(1,2-dicarboxyethyl)-AMP = fumarate + AMP [RHEA:16853]
